EMBL GEMs Marinilabilia salmonicolor JCM 21150: Amino Acid Metabolism
Organism: Marinilabilia salmonicolor JCM 21150
7 reactions and 6 genes.
The model file names no subsystems; reactions are grouped by the subsystem or pathway that their identifiers have in BiGG, VMH, KEGG or MetaCyc, so a group may be only a fragment of its pathway.

reaction | equation | compartment | EC | gene rule | PMID
L-alanine dehydrogenase | L-Alanine + H2O + NAD+ => H+ + NADH + Ammonium + Pyruvate | cytosol | 1.4.1.1 | WP_010665545.1 | -
Carboxyspermidine dehydrogenase | L-Aspartate 4-semialdehyde + H+ + NADPH + Putrescine => H2O + NADP+ + Carboxyspermidine | cytosol | 1.5.1.43 | WP_010662467.1 | -
Carboxynorspermidine decarboxylase | H+ + Carboxyspermidine => CO2 + Spermidine | cytosol | 4.1.1.96 | WP_010662453.1 | -
Ornithine transacetylase | N2-Acetyl-L-ornithine + L-Glutamate <=> N-Acetyl-L-glutamate + Ornithine | cytosol | 2.3.1.35 | WP_010664635.1 | -
Phenylacetate-CoA ligase (hydroxyphenylacetate) | ATP + CoA + 4-Hydroxyphenylacetate => AMP + Diphosphate + 4 Hydroxyphenylacetyl CoA C29H42N7O18P3S | cytosol | 6.2.1.- | WP_010662742.1 or WP_010663966.1 | -
Phenylacetate-CoA ligase (indoleacetate) | ATP + CoA + Indole 3 acetate => AMP + Diphosphate + S-2-(indol-3-yl)acetyl-CoA | cytosol | - | WP_010662742.1 or WP_010663966.1 | -
Phosphoserine:homoserine phosphotransferase | L-Homoserine + O-Phospho-L-serine => O-Phospho-L-homoserine + L-Serine | cytosol | - | - | -